Propanoate degradation in Gordonibacter massiliensis (ex Traore et al. 2017)

Class: Organic acid metabolism. Proteins placed by automatic annotation (unreviewed entries).

Member: 3-isopropylmalate dehydratase (EC 4.2.1.33). Genes: leuC (H7313_02820, A0A842J902)
  (2R,3S)-3-isopropylmalate = (2S)-2-isopropylmalate [RHEA:32287]
